Reactions with no subsystem in Brettanomyces bruxellensis (part 15 of 18)
Subsystem of ecModel_batch_improved (Yeast-Species-GEMs, ec_Dekkera_bruxellensis_GEM), a genome-scale metabolic model of Brettanomyces bruxellensis. It holds 3295 reactions and 604 genes.

- diglyceride (1-16:0, 2-16:1) [nucleus] => diglyceride (1-16:0, 2-16:1) [cytoplasm]. diglyceride (1-16:0, 2-16:1) transport, nucleus-cytoplasm, no gene assigned.
- diglyceride (1-16:0, 2-16:1) [cytoplasm] => diglyceride (1-16:0, 2-16:1) [mitochondrial membrane]. diglyceride (1-16:0, 2-16:1) transport, mitochondrial membrane-cytoplasm (reversible), no gene assigned.
- diglyceride (1-16:0, 2-16:1) [mitochondrial membrane] => diglyceride (1-16:0, 2-16:1) [cytoplasm]. diglyceride (1-16:0, 2-16:1) transport, mitochondrial membrane-cytoplasm, no gene assigned.
- diglyceride (1-16:1, 2-16:1) [cytoplasm] => diglyceride (1-16:1, 2-16:1) [endoplasmic reticulum membrane]. diglyceride (1-16:1, 2-16:1) transport, cytoplasm-ER membrane, no gene assigned.
- diglyceride (1-16:1, 2-16:1) [endoplasmic reticulum membrane] => diglyceride (1-16:1, 2-16:1) [Golgi membrane]. diglyceride (1-16:1, 2-16:1) transport, ER membrane-Golgi membrane, no gene assigned.
- diglyceride (1-16:1, 2-16:1) [Golgi membrane] => diglyceride (1-16:1, 2-16:1) [endoplasmic reticulum membrane]. diglyceride (1-16:1, 2-16:1) transport, ER membrane-Golgi membrane (reversible), no gene assigned.
- diglyceride (1-16:1, 2-16:1) [endoplasmic reticulum membrane] => 0.56489 diglyceride backbone [endoplasmic reticulum membrane] + 0.508826 C16:1 chain [cytoplasm]. diglyceride (1-16:1, 2-16:1) [endoplasmic reticulum membrane] SLIME rxn, no gene assigned. NOTES: pseudo-reaction part of the SLIMEr formalism (PR #112); units in mg/gDWh
- diglyceride (1-16:1, 2-16:1) [endoplasmic reticulum membrane] => diglyceride (1-16:1, 2-16:1) [cytoplasm]. diglyceride (1-16:1, 2-16:1) transport, cytoplasm-ER membrane (reversible), no gene assigned.
- diglyceride (1-16:1, 2-16:1) [cytoplasm] => diglyceride (1-16:1, 2-16:1) [lipid particle]. diglyceride (1-16:1, 2-16:1) transport, cytoplasm-lipid particle, no gene assigned.
- diglyceride (1-16:1, 2-16:1) [lipid particle] => diglyceride (1-16:1, 2-16:1) [cytoplasm]. diglyceride (1-16:1, 2-16:1) transport, cytoplasm-lipid particle (reversible), no gene assigned.
- diglyceride (1-16:1, 2-16:1) [cytoplasm] => diglyceride (1-16:1, 2-16:1) [nucleus]. diglyceride (1-16:1, 2-16:1) transport, nucleus-cytoplasm (reversible), no gene assigned.
- diglyceride (1-16:1, 2-16:1) [nucleus] => diglyceride (1-16:1, 2-16:1) [cytoplasm]. diglyceride (1-16:1, 2-16:1) transport, nucleus-cytoplasm, no gene assigned.
- diglyceride (1-16:1, 2-16:1) [cytoplasm] => diglyceride (1-16:1, 2-16:1) [mitochondrial membrane]. diglyceride (1-16:1, 2-16:1) transport, mitochondrial membrane-cytoplasm (reversible), no gene assigned.
- diglyceride (1-16:1, 2-16:1) [mitochondrial membrane] => diglyceride (1-16:1, 2-16:1) [cytoplasm]. diglyceride (1-16:1, 2-16:1) transport, mitochondrial membrane-cytoplasm, no gene assigned.
- diglyceride (1-18:0, 2-16:1) [cytoplasm] => diglyceride (1-18:0, 2-16:1) [endoplasmic reticulum membrane]. diglyceride (1-18:0, 2-16:1) transport, cytoplasm-ER membrane, no gene assigned.
- diglyceride (1-18:0, 2-16:1) [endoplasmic reticulum membrane] => diglyceride (1-18:0, 2-16:1) [Golgi membrane]. diglyceride (1-18:0, 2-16:1) transport, ER membrane-Golgi membrane, no gene assigned.
- diglyceride (1-18:0, 2-16:1) [Golgi membrane] => diglyceride (1-18:0, 2-16:1) [endoplasmic reticulum membrane]. diglyceride (1-18:0, 2-16:1) transport, ER membrane-Golgi membrane (reversible), no gene assigned.
- diglyceride (1-18:0, 2-16:1) [endoplasmic reticulum membrane] => 0.59496 diglyceride backbone [endoplasmic reticulum membrane] + 0.254413 C16:1 chain [cytoplasm] + 0.284483 C18:0 chain [cytoplasm]. diglyceride (1-18:0, 2-16:1) [endoplasmic reticulum membrane] SLIME rxn, no gene assigned. NOTES: pseudo-reaction part of the SLIMEr formalism (PR #112); units in mg/gDWh
- diglyceride (1-18:0, 2-16:1) [endoplasmic reticulum membrane] => diglyceride (1-18:0, 2-16:1) [cytoplasm]. diglyceride (1-18:0, 2-16:1) transport, cytoplasm-ER membrane (reversible), no gene assigned.
- diglyceride (1-18:0, 2-16:1) [cytoplasm] => diglyceride (1-18:0, 2-16:1) [lipid particle]. diglyceride (1-18:0, 2-16:1) transport, cytoplasm-lipid particle, no gene assigned.
- diglyceride (1-18:0, 2-16:1) [lipid particle] => diglyceride (1-18:0, 2-16:1) [cytoplasm]. diglyceride (1-18:0, 2-16:1) transport, cytoplasm-lipid particle (reversible), no gene assigned.
- diglyceride (1-18:0, 2-16:1) [cytoplasm] => diglyceride (1-18:0, 2-16:1) [nucleus]. diglyceride (1-18:0, 2-16:1) transport, nucleus-cytoplasm (reversible), no gene assigned.
- diglyceride (1-18:0, 2-16:1) [nucleus] => diglyceride (1-18:0, 2-16:1) [cytoplasm]. diglyceride (1-18:0, 2-16:1) transport, nucleus-cytoplasm, no gene assigned.
- diglyceride (1-18:0, 2-16:1) [cytoplasm] => diglyceride (1-18:0, 2-16:1) [mitochondrial membrane]. diglyceride (1-18:0, 2-16:1) transport, mitochondrial membrane-cytoplasm (reversible), no gene assigned.
- diglyceride (1-18:0, 2-16:1) [mitochondrial membrane] => diglyceride (1-18:0, 2-16:1) [cytoplasm]. diglyceride (1-18:0, 2-16:1) transport, mitochondrial membrane-cytoplasm, no gene assigned.
- diglyceride (1-18:1, 2-16:1) [cytoplasm] => diglyceride (1-18:1, 2-16:1) [endoplasmic reticulum membrane]. diglyceride (1-18:1, 2-16:1) transport, cytoplasm-ER membrane, no gene assigned.
- diglyceride (1-18:1, 2-16:1) [endoplasmic reticulum membrane] => diglyceride (1-18:1, 2-16:1) [Golgi membrane]. diglyceride (1-18:1, 2-16:1) transport, ER membrane-Golgi membrane, no gene assigned.
- diglyceride (1-18:1, 2-16:1) [Golgi membrane] => diglyceride (1-18:1, 2-16:1) [endoplasmic reticulum membrane]. diglyceride (1-18:1, 2-16:1) transport, ER membrane-Golgi membrane (reversible), no gene assigned.
- diglyceride (1-18:1, 2-16:1) [endoplasmic reticulum membrane] => 0.592944 diglyceride backbone [endoplasmic reticulum membrane] + 0.254413 C16:1 chain [cytoplasm] + 0.282467 C18:1 chain [cytoplasm]. diglyceride (1-18:1, 2-16:1) [endoplasmic reticulum membrane] SLIME rxn, no gene assigned. NOTES: pseudo-reaction part of the SLIMEr formalism (PR #112); units in mg/gDWh
- diglyceride (1-18:1, 2-16:1) [endoplasmic reticulum membrane] => diglyceride (1-18:1, 2-16:1) [cytoplasm]. diglyceride (1-18:1, 2-16:1) transport, cytoplasm-ER membrane (reversible), no gene assigned.
- diglyceride (1-18:1, 2-16:1) [cytoplasm] => diglyceride (1-18:1, 2-16:1) [lipid particle]. diglyceride (1-18:1, 2-16:1) transport, cytoplasm-lipid particle, no gene assigned.
- diglyceride (1-18:1, 2-16:1) [lipid particle] => diglyceride (1-18:1, 2-16:1) [cytoplasm]. diglyceride (1-18:1, 2-16:1) transport, cytoplasm-lipid particle (reversible), no gene assigned.
- diglyceride (1-18:1, 2-16:1) [cytoplasm] => diglyceride (1-18:1, 2-16:1) [nucleus]. diglyceride (1-18:1, 2-16:1) transport, nucleus-cytoplasm (reversible), no gene assigned.
- diglyceride (1-18:1, 2-16:1) [nucleus] => diglyceride (1-18:1, 2-16:1) [cytoplasm]. diglyceride (1-18:1, 2-16:1) transport, nucleus-cytoplasm, no gene assigned.
- diglyceride (1-18:1, 2-16:1) [cytoplasm] => diglyceride (1-18:1, 2-16:1) [mitochondrial membrane]. diglyceride (1-18:1, 2-16:1) transport, mitochondrial membrane-cytoplasm (reversible), no gene assigned.
- diglyceride (1-18:1, 2-16:1) [mitochondrial membrane] => diglyceride (1-18:1, 2-16:1) [cytoplasm]. diglyceride (1-18:1, 2-16:1) transport, mitochondrial membrane-cytoplasm, no gene assigned.
- diglyceride (1-16:0, 2-18:1) [cytoplasm] => diglyceride (1-16:0, 2-18:1) [endoplasmic reticulum membrane]. diglyceride (1-16:0, 2-18:1) transport, cytoplasm-ER membrane, no gene assigned.
- diglyceride (1-16:0, 2-18:1) [endoplasmic reticulum membrane] => diglyceride (1-16:0, 2-18:1) [Golgi membrane]. diglyceride (1-16:0, 2-18:1) transport, ER membrane-Golgi membrane, no gene assigned.
- diglyceride (1-16:0, 2-18:1) [Golgi membrane] => diglyceride (1-16:0, 2-18:1) [endoplasmic reticulum membrane]. diglyceride (1-16:0, 2-18:1) transport, ER membrane-Golgi membrane (reversible), no gene assigned.
- diglyceride (1-16:0, 2-18:1) [endoplasmic reticulum membrane] => 0.59496 diglyceride backbone [endoplasmic reticulum membrane] + 0.256429 C16:0 chain [cytoplasm] + 0.282467 C18:1 chain [cytoplasm]. diglyceride (1-16:0, 2-18:1) [endoplasmic reticulum membrane] SLIME rxn, no gene assigned. NOTES: pseudo-reaction part of the SLIMEr formalism (PR #112); units in mg/gDWh
- diglyceride (1-16:0, 2-18:1) [endoplasmic reticulum membrane] => diglyceride (1-16:0, 2-18:1) [cytoplasm]. diglyceride (1-16:0, 2-18:1) transport, cytoplasm-ER membrane (reversible), no gene assigned.
- diglyceride (1-16:0, 2-18:1) [cytoplasm] => diglyceride (1-16:0, 2-18:1) [lipid particle]. diglyceride (1-16:0, 2-18:1) transport, cytoplasm-lipid particle, no gene assigned.
- diglyceride (1-16:0, 2-18:1) [lipid particle] => diglyceride (1-16:0, 2-18:1) [cytoplasm]. diglyceride (1-16:0, 2-18:1) transport, cytoplasm-lipid particle (reversible), no gene assigned.
- diglyceride (1-16:0, 2-18:1) [cytoplasm] => diglyceride (1-16:0, 2-18:1) [nucleus]. diglyceride (1-16:0, 2-18:1) transport, nucleus-cytoplasm (reversible), no gene assigned.
- diglyceride (1-16:0, 2-18:1) [nucleus] => diglyceride (1-16:0, 2-18:1) [cytoplasm]. diglyceride (1-16:0, 2-18:1) transport, nucleus-cytoplasm, no gene assigned.
- diglyceride (1-16:0, 2-18:1) [cytoplasm] => diglyceride (1-16:0, 2-18:1) [mitochondrial membrane]. diglyceride (1-16:0, 2-18:1) transport, mitochondrial membrane-cytoplasm (reversible), no gene assigned.
- diglyceride (1-16:0, 2-18:1) [mitochondrial membrane] => diglyceride (1-16:0, 2-18:1) [cytoplasm]. diglyceride (1-16:0, 2-18:1) transport, mitochondrial membrane-cytoplasm, no gene assigned.
- diglyceride (1-16:1, 2-18:1) [cytoplasm] => diglyceride (1-16:1, 2-18:1) [endoplasmic reticulum membrane]. diglyceride (1-16:1, 2-18:1) transport, cytoplasm-ER membrane, no gene assigned.
- diglyceride (1-16:1, 2-18:1) [endoplasmic reticulum membrane] => diglyceride (1-16:1, 2-18:1) [Golgi membrane]. diglyceride (1-16:1, 2-18:1) transport, ER membrane-Golgi membrane, no gene assigned.
- diglyceride (1-16:1, 2-18:1) [Golgi membrane] => diglyceride (1-16:1, 2-18:1) [endoplasmic reticulum membrane]. diglyceride (1-16:1, 2-18:1) transport, ER membrane-Golgi membrane (reversible), no gene assigned.
- diglyceride (1-16:1, 2-18:1) [endoplasmic reticulum membrane] => 0.592944 diglyceride backbone [endoplasmic reticulum membrane] + 0.254413 C16:1 chain [cytoplasm] + 0.282467 C18:1 chain [cytoplasm]. diglyceride (1-16:1, 2-18:1) [endoplasmic reticulum membrane] SLIME rxn, no gene assigned. NOTES: pseudo-reaction part of the SLIMEr formalism (PR #112); units in mg/gDWh
- diglyceride (1-16:1, 2-18:1) [endoplasmic reticulum membrane] => diglyceride (1-16:1, 2-18:1) [cytoplasm]. diglyceride (1-16:1, 2-18:1) transport, cytoplasm-ER membrane (reversible), no gene assigned.
- diglyceride (1-16:1, 2-18:1) [cytoplasm] => diglyceride (1-16:1, 2-18:1) [lipid particle]. diglyceride (1-16:1, 2-18:1) transport, cytoplasm-lipid particle, no gene assigned.
- diglyceride (1-16:1, 2-18:1) [lipid particle] => diglyceride (1-16:1, 2-18:1) [cytoplasm]. diglyceride (1-16:1, 2-18:1) transport, cytoplasm-lipid particle (reversible), no gene assigned.
- diglyceride (1-16:1, 2-18:1) [cytoplasm] => diglyceride (1-16:1, 2-18:1) [nucleus]. diglyceride (1-16:1, 2-18:1) transport, nucleus-cytoplasm (reversible), no gene assigned.
- diglyceride (1-16:1, 2-18:1) [nucleus] => diglyceride (1-16:1, 2-18:1) [cytoplasm]. diglyceride (1-16:1, 2-18:1) transport, nucleus-cytoplasm, no gene assigned.
- diglyceride (1-16:1, 2-18:1) [cytoplasm] => diglyceride (1-16:1, 2-18:1) [mitochondrial membrane]. diglyceride (1-16:1, 2-18:1) transport, mitochondrial membrane-cytoplasm (reversible), no gene assigned.
- diglyceride (1-16:1, 2-18:1) [mitochondrial membrane] => diglyceride (1-16:1, 2-18:1) [cytoplasm]. diglyceride (1-16:1, 2-18:1) transport, mitochondrial membrane-cytoplasm, no gene assigned.
- diglyceride (1-18:0, 2-18:1) [cytoplasm] => diglyceride (1-18:0, 2-18:1) [endoplasmic reticulum membrane]. diglyceride (1-18:0, 2-18:1) transport, cytoplasm-ER membrane, no gene assigned.
- diglyceride (1-18:0, 2-18:1) [endoplasmic reticulum membrane] => diglyceride (1-18:0, 2-18:1) [Golgi membrane]. diglyceride (1-18:0, 2-18:1) transport, ER membrane-Golgi membrane, no gene assigned.
- diglyceride (1-18:0, 2-18:1) [Golgi membrane] => diglyceride (1-18:0, 2-18:1) [endoplasmic reticulum membrane]. diglyceride (1-18:0, 2-18:1) transport, ER membrane-Golgi membrane (reversible), no gene assigned.
- diglyceride (1-18:0, 2-18:1) [endoplasmic reticulum membrane] => 0.623014 diglyceride backbone [endoplasmic reticulum membrane] + 0.284483 C18:0 chain [cytoplasm] + 0.282467 C18:1 chain [cytoplasm]. diglyceride (1-18:0, 2-18:1) [endoplasmic reticulum membrane] SLIME rxn, no gene assigned. NOTES: pseudo-reaction part of the SLIMEr formalism (PR #112); units in mg/gDWh
- diglyceride (1-18:0, 2-18:1) [endoplasmic reticulum membrane] => diglyceride (1-18:0, 2-18:1) [cytoplasm]. diglyceride (1-18:0, 2-18:1) transport, cytoplasm-ER membrane (reversible), no gene assigned.
- diglyceride (1-18:0, 2-18:1) [cytoplasm] => diglyceride (1-18:0, 2-18:1) [lipid particle]. diglyceride (1-18:0, 2-18:1) transport, cytoplasm-lipid particle, no gene assigned.
- diglyceride (1-18:0, 2-18:1) [lipid particle] => diglyceride (1-18:0, 2-18:1) [cytoplasm]. diglyceride (1-18:0, 2-18:1) transport, cytoplasm-lipid particle (reversible), no gene assigned.
- diglyceride (1-18:0, 2-18:1) [cytoplasm] => diglyceride (1-18:0, 2-18:1) [nucleus]. diglyceride (1-18:0, 2-18:1) transport, nucleus-cytoplasm (reversible), no gene assigned.
- diglyceride (1-18:0, 2-18:1) [nucleus] => diglyceride (1-18:0, 2-18:1) [cytoplasm]. diglyceride (1-18:0, 2-18:1) transport, nucleus-cytoplasm, no gene assigned.
- diglyceride (1-18:1, 2-18:1) [cytoplasm] => diglyceride (1-18:1, 2-18:1) [endoplasmic reticulum membrane]. diglyceride (1-18:1, 2-18:1) transport, cytoplasm-ER membrane, no gene assigned.
- diglyceride (1-18:1, 2-18:1) [endoplasmic reticulum membrane] => diglyceride (1-18:1, 2-18:1) [Golgi membrane]. diglyceride (1-18:1, 2-18:1) transport, ER membrane-Golgi membrane, no gene assigned.
- diglyceride (1-18:1, 2-18:1) [Golgi membrane] => diglyceride (1-18:1, 2-18:1) [endoplasmic reticulum membrane]. diglyceride (1-18:1, 2-18:1) transport, ER membrane-Golgi membrane (reversible), no gene assigned.
- diglyceride (1-18:1, 2-18:1) [endoplasmic reticulum membrane] => 0.620998 diglyceride backbone [endoplasmic reticulum membrane] + 0.564934 C18:1 chain [cytoplasm]. diglyceride (1-18:1, 2-18:1) [endoplasmic reticulum membrane] SLIME rxn, no gene assigned. NOTES: pseudo-reaction part of the SLIMEr formalism (PR #112); units in mg/gDWh
- diglyceride (1-18:1, 2-18:1) [endoplasmic reticulum membrane] => diglyceride (1-18:1, 2-18:1) [cytoplasm]. diglyceride (1-18:1, 2-18:1) transport, cytoplasm-ER membrane (reversible), no gene assigned.
- diglyceride (1-18:1, 2-18:1) [cytoplasm] => diglyceride (1-18:1, 2-18:1) [lipid particle]. diglyceride (1-18:1, 2-18:1) transport, cytoplasm-lipid particle, no gene assigned.
- diglyceride (1-18:1, 2-18:1) [lipid particle] => diglyceride (1-18:1, 2-18:1) [cytoplasm]. diglyceride (1-18:1, 2-18:1) transport, cytoplasm-lipid particle (reversible), no gene assigned.
- diglyceride (1-18:1, 2-18:1) [cytoplasm] => diglyceride (1-18:1, 2-18:1) [nucleus]. diglyceride (1-18:1, 2-18:1) transport, nucleus-cytoplasm (reversible), no gene assigned.
- diglyceride (1-18:1, 2-18:1) [nucleus] => diglyceride (1-18:1, 2-18:1) [cytoplasm]. diglyceride (1-18:1, 2-18:1) transport, nucleus-cytoplasm, no gene assigned.
- 1-phosphatidyl-1D-myo-inositol (1-16:0, 2-16:1) [cytoplasm] => 1-phosphatidyl-1D-myo-inositol (1-16:0, 2-16:1) [endoplasmic reticulum membrane]. 1-phosphatidyl-1D-myo-inositol (1-16:0, 2-16:1) transport, cytoplasm-ER membrane, no gene assigned.
- 1-phosphatidyl-1D-myo-inositol (1-16:0, 2-16:1) [endoplasmic reticulum membrane] => 1-phosphatidyl-1D-myo-inositol (1-16:0, 2-16:1) [Golgi membrane]. 1-phosphatidyl-1D-myo-inositol (1-16:0, 2-16:1) transport, ER membrane-Golgi membrane, no gene assigned.
- 1-phosphatidyl-1D-myo-inositol (1-16:0, 2-16:1) [Golgi membrane] => 1-phosphatidyl-1D-myo-inositol (1-16:0, 2-16:1) [endoplasmic reticulum membrane]. 1-phosphatidyl-1D-myo-inositol (1-16:0, 2-16:1) transport, ER membrane-Golgi membrane (reversible), no gene assigned.
- 1-phosphatidyl-1D-myo-inositol (1-16:0, 2-16:1) [endoplasmic reticulum membrane] => 1-phosphatidyl-1D-myo-inositol (1-16:0, 2-16:1) [vacuolar membrane]. 1-phosphatidyl-1D-myo-inositol (1-16:0, 2-16:1) transport, ER membrane-vacuolar membrane, no gene assigned.
- 1-phosphatidyl-1D-myo-inositol (1-16:0, 2-16:1) [vacuolar membrane] => 1-phosphatidyl-1D-myo-inositol (1-16:0, 2-16:1) [endoplasmic reticulum membrane]. 1-phosphatidyl-1D-myo-inositol (1-16:0, 2-16:1) transport, ER membrane-vacuolar membrane (reversible), no gene assigned.
- 1-phosphatidyl-1D-myo-inositol (1-16:0, 2-16:1) [endoplasmic reticulum membrane] => 1-phosphatidyl-1D-myo-inositol (1-16:0, 2-16:1) [cell envelope]. 1-phosphatidyl-1D-myo-inositol (1-16:0, 2-16:1) transport, ER membrane-cell envelope, no gene assigned.
- 1-phosphatidyl-1D-myo-inositol (1-16:0, 2-16:1) [cell envelope] => 1-phosphatidyl-1D-myo-inositol (1-16:0, 2-16:1) [endoplasmic reticulum membrane]. 1-phosphatidyl-1D-myo-inositol (1-16:0, 2-16:1) transport, ER membrane-cell envelope (reversible), no gene assigned.
- 1-phosphatidyl-1D-myo-inositol (1-16:0, 2-16:1) [endoplasmic reticulum membrane] => 1-phosphatidyl-1D-myo-inositol (1-16:0, 2-16:1) [nucleus]. 1-phosphatidyl-1D-myo-inositol (1-16:0, 2-16:1) transport, ER membrane-nucleus, no gene assigned.
- 1-phosphatidyl-1D-myo-inositol (1-16:0, 2-16:1) [nucleus] => 1-phosphatidyl-1D-myo-inositol (1-16:0, 2-16:1) [endoplasmic reticulum membrane]. 1-phosphatidyl-1D-myo-inositol (1-16:0, 2-16:1) transport, ER membrane-nucleus (reversible), no gene assigned.
- 1-phosphatidyl-1D-myo-inositol (1-16:0, 2-16:1) [endoplasmic reticulum membrane] => 1-phosphatidyl-1D-myo-inositol (1-16:0, 2-16:1) [cytoplasm]. 1-phosphatidyl-1D-myo-inositol (1-16:0, 2-16:1) transport, cytoplasm-ER membrane (reversible), no gene assigned.
- 1-phosphatidyl-1D-myo-inositol (1-16:1, 2-16:1) [cytoplasm] => 1-phosphatidyl-1D-myo-inositol (1-16:1, 2-16:1) [endoplasmic reticulum membrane]. 1-phosphatidyl-1D-myo-inositol (1-16:1, 2-16:1) transport, cytoplasm-ER membrane, no gene assigned.
- 1-phosphatidyl-1D-myo-inositol (1-16:1, 2-16:1) [endoplasmic reticulum membrane] => 1-phosphatidyl-1D-myo-inositol (1-16:1, 2-16:1) [Golgi membrane]. 1-phosphatidyl-1D-myo-inositol (1-16:1, 2-16:1) transport, ER membrane-Golgi membrane, no gene assigned.
- 1-phosphatidyl-1D-myo-inositol (1-16:1, 2-16:1) [Golgi membrane] => 1-phosphatidyl-1D-myo-inositol (1-16:1, 2-16:1) [endoplasmic reticulum membrane]. 1-phosphatidyl-1D-myo-inositol (1-16:1, 2-16:1) transport, ER membrane-Golgi membrane (reversible), no gene assigned.
- 1-phosphatidyl-1D-myo-inositol (1-16:1, 2-16:1) [endoplasmic reticulum membrane] => 1-phosphatidyl-1D-myo-inositol (1-16:1, 2-16:1) [vacuolar membrane]. 1-phosphatidyl-1D-myo-inositol (1-16:1, 2-16:1) transport, ER membrane-vacuolar membrane, no gene assigned.
- 1-phosphatidyl-1D-myo-inositol (1-16:1, 2-16:1) [vacuolar membrane] => 1-phosphatidyl-1D-myo-inositol (1-16:1, 2-16:1) [endoplasmic reticulum membrane]. 1-phosphatidyl-1D-myo-inositol (1-16:1, 2-16:1) transport, ER membrane-vacuolar membrane (reversible), no gene assigned.
- 1-phosphatidyl-1D-myo-inositol (1-16:1, 2-16:1) [endoplasmic reticulum membrane] => 1-phosphatidyl-1D-myo-inositol (1-16:1, 2-16:1) [cell envelope]. 1-phosphatidyl-1D-myo-inositol (1-16:1, 2-16:1) transport, ER membrane-cell envelope, no gene assigned.
- 1-phosphatidyl-1D-myo-inositol (1-16:1, 2-16:1) [cell envelope] => 1-phosphatidyl-1D-myo-inositol (1-16:1, 2-16:1) [endoplasmic reticulum membrane]. 1-phosphatidyl-1D-myo-inositol (1-16:1, 2-16:1) transport, ER membrane-cell envelope (reversible), no gene assigned.
- 1-phosphatidyl-1D-myo-inositol (1-16:1, 2-16:1) [endoplasmic reticulum membrane] => 1-phosphatidyl-1D-myo-inositol (1-16:1, 2-16:1) [nucleus]. 1-phosphatidyl-1D-myo-inositol (1-16:1, 2-16:1) transport, ER membrane-nucleus, no gene assigned.
- 1-phosphatidyl-1D-myo-inositol (1-16:1, 2-16:1) [nucleus] => 1-phosphatidyl-1D-myo-inositol (1-16:1, 2-16:1) [endoplasmic reticulum membrane]. 1-phosphatidyl-1D-myo-inositol (1-16:1, 2-16:1) transport, ER membrane-nucleus (reversible), no gene assigned.
- 1-phosphatidyl-1D-myo-inositol (1-16:1, 2-16:1) [endoplasmic reticulum membrane] => 1-phosphatidyl-1D-myo-inositol (1-16:1, 2-16:1) [cytoplasm]. 1-phosphatidyl-1D-myo-inositol (1-16:1, 2-16:1) transport, cytoplasm-ER membrane (reversible), no gene assigned.
- 1-phosphatidyl-1D-myo-inositol (1-18:1, 2-16:1) [cytoplasm] => 1-phosphatidyl-1D-myo-inositol (1-18:1, 2-16:1) [endoplasmic reticulum membrane]. 1-phosphatidyl-1D-myo-inositol (1-18:1, 2-16:1) transport, cytoplasm-ER membrane, no gene assigned.
- 1-phosphatidyl-1D-myo-inositol (1-18:1, 2-16:1) [endoplasmic reticulum membrane] => 1-phosphatidyl-1D-myo-inositol (1-18:1, 2-16:1) [Golgi membrane]. 1-phosphatidyl-1D-myo-inositol (1-18:1, 2-16:1) transport, ER membrane-Golgi membrane, no gene assigned.
- 1-phosphatidyl-1D-myo-inositol (1-18:1, 2-16:1) [Golgi membrane] => 1-phosphatidyl-1D-myo-inositol (1-18:1, 2-16:1) [endoplasmic reticulum membrane]. 1-phosphatidyl-1D-myo-inositol (1-18:1, 2-16:1) transport, ER membrane-Golgi membrane (reversible), no gene assigned.
- 1-phosphatidyl-1D-myo-inositol (1-18:1, 2-16:1) [endoplasmic reticulum membrane] => 1-phosphatidyl-1D-myo-inositol (1-18:1, 2-16:1) [vacuolar membrane]. 1-phosphatidyl-1D-myo-inositol (1-18:1, 2-16:1) transport, ER membrane-vacuolar membrane, no gene assigned.
- 1-phosphatidyl-1D-myo-inositol (1-18:1, 2-16:1) [vacuolar membrane] => 1-phosphatidyl-1D-myo-inositol (1-18:1, 2-16:1) [endoplasmic reticulum membrane]. 1-phosphatidyl-1D-myo-inositol (1-18:1, 2-16:1) transport, ER membrane-vacuolar membrane (reversible), no gene assigned.
- 1-phosphatidyl-1D-myo-inositol (1-18:1, 2-16:1) [endoplasmic reticulum membrane] => 1-phosphatidyl-1D-myo-inositol (1-18:1, 2-16:1) [cell envelope]. 1-phosphatidyl-1D-myo-inositol (1-18:1, 2-16:1) transport, ER membrane-cell envelope, no gene assigned.
- 1-phosphatidyl-1D-myo-inositol (1-18:1, 2-16:1) [cell envelope] => 1-phosphatidyl-1D-myo-inositol (1-18:1, 2-16:1) [endoplasmic reticulum membrane]. 1-phosphatidyl-1D-myo-inositol (1-18:1, 2-16:1) transport, ER membrane-cell envelope (reversible), no gene assigned.
- 1-phosphatidyl-1D-myo-inositol (1-18:1, 2-16:1) [endoplasmic reticulum membrane] => 1-phosphatidyl-1D-myo-inositol (1-18:1, 2-16:1) [nucleus]. 1-phosphatidyl-1D-myo-inositol (1-18:1, 2-16:1) transport, ER membrane-nucleus, no gene assigned.
- 1-phosphatidyl-1D-myo-inositol (1-18:1, 2-16:1) [nucleus] => 1-phosphatidyl-1D-myo-inositol (1-18:1, 2-16:1) [endoplasmic reticulum membrane]. 1-phosphatidyl-1D-myo-inositol (1-18:1, 2-16:1) transport, ER membrane-nucleus (reversible), no gene assigned.
- 1-phosphatidyl-1D-myo-inositol (1-18:1, 2-16:1) [endoplasmic reticulum membrane] => 1-phosphatidyl-1D-myo-inositol (1-18:1, 2-16:1) [cytoplasm]. 1-phosphatidyl-1D-myo-inositol (1-18:1, 2-16:1) transport, cytoplasm-ER membrane (reversible), no gene assigned.
- 1-phosphatidyl-1D-myo-inositol (1-16:0, 2-18:1) [cytoplasm] => 1-phosphatidyl-1D-myo-inositol (1-16:0, 2-18:1) [endoplasmic reticulum membrane]. 1-phosphatidyl-1D-myo-inositol (1-16:0, 2-18:1) transport, cytoplasm-ER membrane, no gene assigned.
- 1-phosphatidyl-1D-myo-inositol (1-16:0, 2-18:1) [endoplasmic reticulum membrane] => 1-phosphatidyl-1D-myo-inositol (1-16:0, 2-18:1) [Golgi membrane]. 1-phosphatidyl-1D-myo-inositol (1-16:0, 2-18:1) transport, ER membrane-Golgi membrane, no gene assigned.
- 1-phosphatidyl-1D-myo-inositol (1-16:0, 2-18:1) [Golgi membrane] => 1-phosphatidyl-1D-myo-inositol (1-16:0, 2-18:1) [endoplasmic reticulum membrane]. 1-phosphatidyl-1D-myo-inositol (1-16:0, 2-18:1) transport, ER membrane-Golgi membrane (reversible), no gene assigned.
- 1-phosphatidyl-1D-myo-inositol (1-16:0, 2-18:1) [endoplasmic reticulum membrane] => 1-phosphatidyl-1D-myo-inositol (1-16:0, 2-18:1) [vacuolar membrane]. 1-phosphatidyl-1D-myo-inositol (1-16:0, 2-18:1) transport, ER membrane-vacuolar membrane, no gene assigned.
- 1-phosphatidyl-1D-myo-inositol (1-16:0, 2-18:1) [vacuolar membrane] => 1-phosphatidyl-1D-myo-inositol (1-16:0, 2-18:1) [endoplasmic reticulum membrane]. 1-phosphatidyl-1D-myo-inositol (1-16:0, 2-18:1) transport, ER membrane-vacuolar membrane (reversible), no gene assigned.
- 1-phosphatidyl-1D-myo-inositol (1-16:0, 2-18:1) [endoplasmic reticulum membrane] => 1-phosphatidyl-1D-myo-inositol (1-16:0, 2-18:1) [cell envelope]. 1-phosphatidyl-1D-myo-inositol (1-16:0, 2-18:1) transport, ER membrane-cell envelope, no gene assigned.
- 1-phosphatidyl-1D-myo-inositol (1-16:0, 2-18:1) [cell envelope] => 1-phosphatidyl-1D-myo-inositol (1-16:0, 2-18:1) [endoplasmic reticulum membrane]. 1-phosphatidyl-1D-myo-inositol (1-16:0, 2-18:1) transport, ER membrane-cell envelope (reversible), no gene assigned.
- 1-phosphatidyl-1D-myo-inositol (1-16:0, 2-18:1) [endoplasmic reticulum membrane] => 1-phosphatidyl-1D-myo-inositol (1-16:0, 2-18:1) [nucleus]. 1-phosphatidyl-1D-myo-inositol (1-16:0, 2-18:1) transport, ER membrane-nucleus, no gene assigned.
- 1-phosphatidyl-1D-myo-inositol (1-16:0, 2-18:1) [nucleus] => 1-phosphatidyl-1D-myo-inositol (1-16:0, 2-18:1) [endoplasmic reticulum membrane]. 1-phosphatidyl-1D-myo-inositol (1-16:0, 2-18:1) transport, ER membrane-nucleus (reversible), no gene assigned.
- 1-phosphatidyl-1D-myo-inositol (1-16:0, 2-18:1) [endoplasmic reticulum membrane] => 1-phosphatidyl-1D-myo-inositol (1-16:0, 2-18:1) [cytoplasm]. 1-phosphatidyl-1D-myo-inositol (1-16:0, 2-18:1) transport, cytoplasm-ER membrane (reversible), no gene assigned.
- 1-phosphatidyl-1D-myo-inositol (1-16:1, 2-18:1) [cytoplasm] => 1-phosphatidyl-1D-myo-inositol (1-16:1, 2-18:1) [endoplasmic reticulum membrane]. 1-phosphatidyl-1D-myo-inositol (1-16:1, 2-18:1) transport, cytoplasm-ER membrane, no gene assigned.
- 1-phosphatidyl-1D-myo-inositol (1-16:1, 2-18:1) [endoplasmic reticulum membrane] => 1-phosphatidyl-1D-myo-inositol (1-16:1, 2-18:1) [Golgi membrane]. 1-phosphatidyl-1D-myo-inositol (1-16:1, 2-18:1) transport, ER membrane-Golgi membrane, no gene assigned.
- 1-phosphatidyl-1D-myo-inositol (1-16:1, 2-18:1) [Golgi membrane] => 1-phosphatidyl-1D-myo-inositol (1-16:1, 2-18:1) [endoplasmic reticulum membrane]. 1-phosphatidyl-1D-myo-inositol (1-16:1, 2-18:1) transport, ER membrane-Golgi membrane (reversible), no gene assigned.
- 1-phosphatidyl-1D-myo-inositol (1-16:1, 2-18:1) [endoplasmic reticulum membrane] => 1-phosphatidyl-1D-myo-inositol (1-16:1, 2-18:1) [vacuolar membrane]. 1-phosphatidyl-1D-myo-inositol (1-16:1, 2-18:1) transport, ER membrane-vacuolar membrane, no gene assigned.
- 1-phosphatidyl-1D-myo-inositol (1-16:1, 2-18:1) [vacuolar membrane] => 1-phosphatidyl-1D-myo-inositol (1-16:1, 2-18:1) [endoplasmic reticulum membrane]. 1-phosphatidyl-1D-myo-inositol (1-16:1, 2-18:1) transport, ER membrane-vacuolar membrane (reversible), no gene assigned.
- 1-phosphatidyl-1D-myo-inositol (1-16:1, 2-18:1) [endoplasmic reticulum membrane] => 1-phosphatidyl-1D-myo-inositol (1-16:1, 2-18:1) [cell envelope]. 1-phosphatidyl-1D-myo-inositol (1-16:1, 2-18:1) transport, ER membrane-cell envelope, no gene assigned.
- 1-phosphatidyl-1D-myo-inositol (1-16:1, 2-18:1) [cell envelope] => 1-phosphatidyl-1D-myo-inositol (1-16:1, 2-18:1) [endoplasmic reticulum membrane]. 1-phosphatidyl-1D-myo-inositol (1-16:1, 2-18:1) transport, ER membrane-cell envelope (reversible), no gene assigned.
- 1-phosphatidyl-1D-myo-inositol (1-16:1, 2-18:1) [endoplasmic reticulum membrane] => 1-phosphatidyl-1D-myo-inositol (1-16:1, 2-18:1) [nucleus]. 1-phosphatidyl-1D-myo-inositol (1-16:1, 2-18:1) transport, ER membrane-nucleus, no gene assigned.
- 1-phosphatidyl-1D-myo-inositol (1-16:1, 2-18:1) [nucleus] => 1-phosphatidyl-1D-myo-inositol (1-16:1, 2-18:1) [endoplasmic reticulum membrane]. 1-phosphatidyl-1D-myo-inositol (1-16:1, 2-18:1) transport, ER membrane-nucleus (reversible), no gene assigned.
- 1-phosphatidyl-1D-myo-inositol (1-16:1, 2-18:1) [endoplasmic reticulum membrane] => 1-phosphatidyl-1D-myo-inositol (1-16:1, 2-18:1) [cytoplasm]. 1-phosphatidyl-1D-myo-inositol (1-16:1, 2-18:1) transport, cytoplasm-ER membrane (reversible), no gene assigned.
- 1-phosphatidyl-1D-myo-inositol (1-18:1, 2-18:1) [cytoplasm] => 1-phosphatidyl-1D-myo-inositol (1-18:1, 2-18:1) [endoplasmic reticulum membrane]. 1-phosphatidyl-1D-myo-inositol (1-18:1, 2-18:1) transport, cytoplasm-ER membrane, no gene assigned.
- 1-phosphatidyl-1D-myo-inositol (1-18:1, 2-18:1) [endoplasmic reticulum membrane] => 1-phosphatidyl-1D-myo-inositol (1-18:1, 2-18:1) [Golgi membrane]. 1-phosphatidyl-1D-myo-inositol (1-18:1, 2-18:1) transport, ER membrane-Golgi membrane, no gene assigned.
- 1-phosphatidyl-1D-myo-inositol (1-18:1, 2-18:1) [Golgi membrane] => 1-phosphatidyl-1D-myo-inositol (1-18:1, 2-18:1) [endoplasmic reticulum membrane]. 1-phosphatidyl-1D-myo-inositol (1-18:1, 2-18:1) transport, ER membrane-Golgi membrane (reversible), no gene assigned.
- 1-phosphatidyl-1D-myo-inositol (1-18:1, 2-18:1) [endoplasmic reticulum membrane] => 1-phosphatidyl-1D-myo-inositol (1-18:1, 2-18:1) [vacuolar membrane]. 1-phosphatidyl-1D-myo-inositol (1-18:1, 2-18:1) transport, ER membrane-vacuolar membrane, no gene assigned.
- 1-phosphatidyl-1D-myo-inositol (1-18:1, 2-18:1) [vacuolar membrane] => 1-phosphatidyl-1D-myo-inositol (1-18:1, 2-18:1) [endoplasmic reticulum membrane]. 1-phosphatidyl-1D-myo-inositol (1-18:1, 2-18:1) transport, ER membrane-vacuolar membrane (reversible), no gene assigned.
- 1-phosphatidyl-1D-myo-inositol (1-18:1, 2-18:1) [endoplasmic reticulum membrane] => 1-phosphatidyl-1D-myo-inositol (1-18:1, 2-18:1) [cell envelope]. 1-phosphatidyl-1D-myo-inositol (1-18:1, 2-18:1) transport, ER membrane-cell envelope, no gene assigned.
- 1-phosphatidyl-1D-myo-inositol (1-18:1, 2-18:1) [cell envelope] => 1-phosphatidyl-1D-myo-inositol (1-18:1, 2-18:1) [endoplasmic reticulum membrane]. 1-phosphatidyl-1D-myo-inositol (1-18:1, 2-18:1) transport, ER membrane-cell envelope (reversible), no gene assigned.
- 1-phosphatidyl-1D-myo-inositol (1-18:1, 2-18:1) [endoplasmic reticulum membrane] => 1-phosphatidyl-1D-myo-inositol (1-18:1, 2-18:1) [nucleus]. 1-phosphatidyl-1D-myo-inositol (1-18:1, 2-18:1) transport, ER membrane-nucleus, no gene assigned.
- 1-phosphatidyl-1D-myo-inositol (1-18:1, 2-18:1) [nucleus] => 1-phosphatidyl-1D-myo-inositol (1-18:1, 2-18:1) [endoplasmic reticulum membrane]. 1-phosphatidyl-1D-myo-inositol (1-18:1, 2-18:1) transport, ER membrane-nucleus (reversible), no gene assigned.
- 1-phosphatidyl-1D-myo-inositol (1-18:1, 2-18:1) [endoplasmic reticulum membrane] => 1-phosphatidyl-1D-myo-inositol (1-18:1, 2-18:1) [cytoplasm]. 1-phosphatidyl-1D-myo-inositol (1-18:1, 2-18:1) transport, cytoplasm-ER membrane (reversible), no gene assigned.
- 1-phosphatidyl-1D-myo-inositol 4,5-bisphosphate (1-16:0, 2-16:1) [cell envelope] => 1-phosphatidyl-1D-myo-inositol 4,5-bisphosphate (1-16:0, 2-16:1) [cytoplasm]. 1-phosphatidyl-1D-myo-inositol 4,5-bisphosphate (1-16:0, 2-16:1) transport, cell envelope-cytoplasm, no gene assigned.
- 1-phosphatidyl-1D-myo-inositol 4,5-bisphosphate (1-16:0, 2-16:1) [cytoplasm] => 1-phosphatidyl-1D-myo-inositol 4,5-bisphosphate (1-16:0, 2-16:1) [cell envelope]. 1-phosphatidyl-1D-myo-inositol 4,5-bisphosphate (1-16:0, 2-16:1) transport, cell envelope-cytoplasm (reversible), no gene assigned.
- 1-phosphatidyl-1D-myo-inositol 4,5-bisphosphate (1-16:0, 2-16:1) [cell envelope] => 1-phosphatidyl-1D-myo-inositol 4,5-bisphosphate (1-16:0, 2-16:1) [endoplasmic reticulum membrane]. 1-phosphatidyl-1D-myo-inositol 4,5-bisphosphate (1-16:0, 2-16:1) transport, cell envelope-ER membrane, no gene assigned.
- 1-phosphatidyl-1D-myo-inositol 4,5-bisphosphate (1-16:0, 2-16:1) [endoplasmic reticulum membrane] => 1-phosphatidyl-1D-myo-inositol 4,5-bisphosphate (1-16:0, 2-16:1) [cell envelope]. 1-phosphatidyl-1D-myo-inositol 4,5-bisphosphate (1-16:0, 2-16:1) transport, cell envelope-ER membrane (reversible), no gene assigned.
- 1-phosphatidyl-1D-myo-inositol 4,5-bisphosphate (1-16:0, 2-16:1) [cytoplasm] => 1-phosphatidyl-1D-myo-inositol 4,5-bisphosphate (1-16:0, 2-16:1) [nucleus]. 1-phosphatidyl-1D-myo-inositol 4,5-bisphosphate (1-16:0, 2-16:1) transport, nucleus-cytoplasm (reversible), no gene assigned.
- 1-phosphatidyl-1D-myo-inositol 4,5-bisphosphate (1-16:0, 2-16:1) [nucleus] => 1-phosphatidyl-1D-myo-inositol 4,5-bisphosphate (1-16:0, 2-16:1) [cytoplasm]. 1-phosphatidyl-1D-myo-inositol 4,5-bisphosphate (1-16:0, 2-16:1) transport, nucleus-cytoplasm, no gene assigned.
- 1-phosphatidyl-1D-myo-inositol 4,5-bisphosphate (1-16:1, 2-16:1) [cell envelope] => 1-phosphatidyl-1D-myo-inositol 4,5-bisphosphate (1-16:1, 2-16:1) [cytoplasm]. 1-phosphatidyl-1D-myo-inositol 4,5-bisphosphate (1-16:1, 2-16:1) transport, cell envelope-cytoplasm, no gene assigned.
- 1-phosphatidyl-1D-myo-inositol 4,5-bisphosphate (1-16:1, 2-16:1) [cytoplasm] => 1-phosphatidyl-1D-myo-inositol 4,5-bisphosphate (1-16:1, 2-16:1) [cell envelope]. 1-phosphatidyl-1D-myo-inositol 4,5-bisphosphate (1-16:1, 2-16:1) transport, cell envelope-cytoplasm (reversible), no gene assigned.
- 1-phosphatidyl-1D-myo-inositol 4,5-bisphosphate (1-16:1, 2-16:1) [cell envelope] => 1-phosphatidyl-1D-myo-inositol 4,5-bisphosphate (1-16:1, 2-16:1) [endoplasmic reticulum membrane]. 1-phosphatidyl-1D-myo-inositol 4,5-bisphosphate (1-16:1, 2-16:1) transport, cell envelope-ER membrane, no gene assigned.
- 1-phosphatidyl-1D-myo-inositol 4,5-bisphosphate (1-16:1, 2-16:1) [endoplasmic reticulum membrane] => 1-phosphatidyl-1D-myo-inositol 4,5-bisphosphate (1-16:1, 2-16:1) [cell envelope]. 1-phosphatidyl-1D-myo-inositol 4,5-bisphosphate (1-16:1, 2-16:1) transport, cell envelope-ER membrane (reversible), no gene assigned.
- 1-phosphatidyl-1D-myo-inositol 4,5-bisphosphate (1-16:1, 2-16:1) [cytoplasm] => 1-phosphatidyl-1D-myo-inositol 4,5-bisphosphate (1-16:1, 2-16:1) [nucleus]. 1-phosphatidyl-1D-myo-inositol 4,5-bisphosphate (1-16:1, 2-16:1) transport, nucleus-cytoplasm (reversible), no gene assigned.
- 1-phosphatidyl-1D-myo-inositol 4,5-bisphosphate (1-16:1, 2-16:1) [nucleus] => 1-phosphatidyl-1D-myo-inositol 4,5-bisphosphate (1-16:1, 2-16:1) [cytoplasm]. 1-phosphatidyl-1D-myo-inositol 4,5-bisphosphate (1-16:1, 2-16:1) transport, nucleus-cytoplasm, no gene assigned.
- 1-phosphatidyl-1D-myo-inositol 4,5-bisphosphate (1-18:0, 2-16:1) [cell envelope] => 1-phosphatidyl-1D-myo-inositol 4,5-bisphosphate (1-18:0, 2-16:1) [cytoplasm]. 1-phosphatidyl-1D-myo-inositol 4,5-bisphosphate (1-18:0, 2-16:1) transport, cell envelope-cytoplasm, no gene assigned.
- 1-phosphatidyl-1D-myo-inositol 4,5-bisphosphate (1-18:0, 2-16:1) [cytoplasm] => 1-phosphatidyl-1D-myo-inositol 4,5-bisphosphate (1-18:0, 2-16:1) [cell envelope]. 1-phosphatidyl-1D-myo-inositol 4,5-bisphosphate (1-18:0, 2-16:1) transport, cell envelope-cytoplasm (reversible), no gene assigned.
- 1-phosphatidyl-1D-myo-inositol 4,5-bisphosphate (1-18:0, 2-16:1) [cell envelope] => 1-phosphatidyl-1D-myo-inositol 4,5-bisphosphate (1-18:0, 2-16:1) [endoplasmic reticulum membrane]. 1-phosphatidyl-1D-myo-inositol 4,5-bisphosphate (1-18:0, 2-16:1) transport, cell envelope-ER membrane, no gene assigned.
- 1-phosphatidyl-1D-myo-inositol 4,5-bisphosphate (1-18:0, 2-16:1) [endoplasmic reticulum membrane] => 1-phosphatidyl-1D-myo-inositol 4,5-bisphosphate (1-18:0, 2-16:1) [cell envelope]. 1-phosphatidyl-1D-myo-inositol 4,5-bisphosphate (1-18:0, 2-16:1) transport, cell envelope-ER membrane (reversible), no gene assigned.
- 1-phosphatidyl-1D-myo-inositol 4,5-bisphosphate (1-18:0, 2-16:1) [cytoplasm] => 1-phosphatidyl-1D-myo-inositol 4,5-bisphosphate (1-18:0, 2-16:1) [nucleus]. 1-phosphatidyl-1D-myo-inositol 4,5-bisphosphate (1-18:0, 2-16:1) transport, nucleus-cytoplasm (reversible), no gene assigned.
- 1-phosphatidyl-1D-myo-inositol 4,5-bisphosphate (1-18:0, 2-16:1) [nucleus] => 1-phosphatidyl-1D-myo-inositol 4,5-bisphosphate (1-18:0, 2-16:1) [cytoplasm]. 1-phosphatidyl-1D-myo-inositol 4,5-bisphosphate (1-18:0, 2-16:1) transport, nucleus-cytoplasm, no gene assigned.
- 1-phosphatidyl-1D-myo-inositol 4,5-bisphosphate (1-18:1, 2-16:1) [cell envelope] => 1-phosphatidyl-1D-myo-inositol 4,5-bisphosphate (1-18:1, 2-16:1) [cytoplasm]. 1-phosphatidyl-1D-myo-inositol 4,5-bisphosphate (1-18:1, 2-16:1) transport, cell envelope-cytoplasm, no gene assigned.
- 1-phosphatidyl-1D-myo-inositol 4,5-bisphosphate (1-18:1, 2-16:1) [cytoplasm] => 1-phosphatidyl-1D-myo-inositol 4,5-bisphosphate (1-18:1, 2-16:1) [cell envelope]. 1-phosphatidyl-1D-myo-inositol 4,5-bisphosphate (1-18:1, 2-16:1) transport, cell envelope-cytoplasm (reversible), no gene assigned.
- 1-phosphatidyl-1D-myo-inositol 4,5-bisphosphate (1-18:1, 2-16:1) [cell envelope] => 1-phosphatidyl-1D-myo-inositol 4,5-bisphosphate (1-18:1, 2-16:1) [endoplasmic reticulum membrane]. 1-phosphatidyl-1D-myo-inositol 4,5-bisphosphate (1-18:1, 2-16:1) transport, cell envelope-ER membrane, no gene assigned.
- 1-phosphatidyl-1D-myo-inositol 4,5-bisphosphate (1-18:1, 2-16:1) [endoplasmic reticulum membrane] => 1-phosphatidyl-1D-myo-inositol 4,5-bisphosphate (1-18:1, 2-16:1) [cell envelope]. 1-phosphatidyl-1D-myo-inositol 4,5-bisphosphate (1-18:1, 2-16:1) transport, cell envelope-ER membrane (reversible), no gene assigned.